Pathway: Pyrimidine metabolism - Selenomonas ruminantium subsp. lactilytica
KEGG pathway sri00240
Organism: Selenomonas ruminantium subsp. lactilytica (Prokaryotes > Bacteria > other Bacillota > Selenomonas)
The steps and any description are KEGG's general ones. This genome's genes are matched to them by orthology.
Class: Metabolism > Nucleotide metabolism

Pyrimidine ribonucleotide biosynthesis, UMP => UDP/UTP,CDP/CTP (module M00052, complete in this genome)
(1) UMP <=> UDP. ATP + UMP <=> ADP + UDP (R00158, EC 2.7.4.22). Catalysed by uridylate kinase: pyrH (SELR_05980).
(2) UDP <=> UTP. ATP + UDP <=> ADP + UTP (R00156, EC 2.7.4.6). Catalysed by nucleoside-diphosphate kinase: ndk (SELR_16010).
(3) UTP => CTP. ATP + UTP + Ammonia <=> ADP + Orthophosphate + CTP (R00571, EC 6.3.4.2). Catalysed by CTP synthase: pyrG (SELR_21920). Alternatively: ATP + UTP + L-Glutamine + H2O <=> ADP + Orthophosphate + CTP + L-Glutamate (R00573, EC 6.3.4.2). Catalysed by CTP synthase: pyrG.
(4) CTP <=> CDP. ATP + CDP <=> ADP + CTP (R00570, EC 2.7.4.6). Catalysed by nucleoside-diphosphate kinase: ndk.

De novo pyrimidine biosynthesis, glutamine (+ PRPP) => UMP (module M00051, partly present)
(1) L-Glutamine => Carbamoyl phosphate. 2 ATP + L-Glutamine + HCO3- + H2O <=> 2 ADP + Orthophosphate + L-Glutamate + Carbamoyl phosphate (R00575, EC 6.3.5.5). Catalysed by carbamoyl-phosphate synthase large subunit: carB (SELR_16850), SELR_26910; carbamoyl-phosphate synthase small subunit: carA (SELR_16860).
(2) Carbamoyl phosphate => N-Carbamoyl-L-aspartate. Carbamoyl phosphate + L-Aspartate <=> Orthophosphate + N-Carbamoyl-L-aspartate (R01397, EC 2.1.3.2). Catalysed by aspartate carbamoyltransferase catalytic subunit: pyrB (SELR_16880).
(3) N-Carbamoyl-L-aspartate <=> (S)-Dihydroorotate. (S)-Dihydroorotate + H2O <=> N-Carbamoyl-L-aspartate (R01993, EC 3.5.2.3). Catalysed by dihydroorotase: pyrC (SELR_16870).
(4) (S)-Dihydroorotate <=> Orotate. (S)-Dihydroorotate + NAD+ <=> Orotate + H+ + NADH (R01869, EC 1.3.1.14). Catalysed by dihydroorotate dehydrogenase electron transfer subunit: pyrK (SELR_16840); dihydroorotate dehydrogenase (NAD+) catalytic subunit: pyrD (SELR_16830).
(5) Orotate + 5-Phospho-alpha-D-ribose 1-diphosphate <=> Orotidine 5'-phosphate. Orotidine 5'-phosphate + Diphosphate <=> Orotate + 5-Phospho-alpha-D-ribose 1-diphosphate (R01870, EC 2.4.2.10). Catalysed by orotate phosphoribosyltransferase: pyrE (SELR_16810).
(6) Orotidine 5'-phosphate => UMP. Orotidine 5'-phosphate <=> UMP + CO2 (R00965, EC 4.1.1.23). Catalysed by orotidine-5'-phosphate decarboxylase: pyrF (SELR_16820).

Pyrimidine deoxyribonucleotide biosynthesis, UDP => dTTP (module M00938, partly present)
(1) UDP => dUDP. dUDP + Thioredoxin disulfide + H2O <=> Thioredoxin + UDP (R02018, EC 1.17.4.1). Catalysed by ribonucleoside-diphosphate reductase alpha chain: SELR_pSRC300820.
(2) dUDP <=> dUTP. ATP + dUDP <=> ADP + dUTP (R02331, EC 2.7.4.6). Catalysed by nucleoside-diphosphate kinase: ndk.
(3) dUTP => dUMP. dUTP + H2O <=> dUMP + Diphosphate (R02100, EC 3.6.1.23). Catalysed by dUTP diphosphatase: dut (SELR_15950), dut (SELR_pSRC300740), dut (SELR_pSRC400850).
(4) dUMP => dTMP. 5,10-Methylenetetrahydrofolate + dUMP + NADPH + H+ <=> Tetrahydrofolate + dTMP + NADP+ (R06613, EC 2.1.1.148). Catalysed by thymidylate synthase (FAD): thyX (SELR_07700).
(5) dTMP => dTDP. ATP + dTMP <=> ADP + dTDP (R02094, EC 2.7.4.9). Catalysed by dTMP kinase: tmk (SELR_05000).
(6) dTDP <=> dTTP. ATP + dTDP <=> ADP + dTTP (R02093, EC 2.7.4.6). Catalysed by nucleoside-diphosphate kinase: ndk.

Deoxyribonucleotide biosynthesis, ADP/GDP/CDP/UDP => dATP/dGTP/dCTP/dUTP (module M00053, partly present)
(1) ADP => dADP. dADP + Thioredoxin disulfide + H2O <=> Thioredoxin + ADP (R02017, EC 1.17.4.1). Catalysed by ribonucleoside-diphosphate reductase alpha chain: SELR_pSRC300820.
(2) dADP => dATP. ATP + dADP <=> ADP + dATP (R01137, EC 2.7.4.6). Catalysed by nucleoside-diphosphate kinase: ndk.
(3) New starting compound: GDP => dGDP. dGDP + Thioredoxin disulfide + H2O <=> GDP + Thioredoxin (R02019, EC 1.17.4.1). Catalysed by ribonucleoside-diphosphate reductase alpha chain: SELR_pSRC300820.
(4) dGDP => dGTP. ATP + dGDP <=> ADP + dGTP (R01857, EC 2.7.4.6). Catalysed by nucleoside-diphosphate kinase: ndk.
(5) New starting compound: CDP => dCDP. dCDP + Thioredoxin disulfide + H2O <=> Thioredoxin + CDP (R02024, EC 1.17.4.1). Catalysed by ribonucleoside-diphosphate reductase alpha chain: SELR_pSRC300820.
(6) dCDP <=> dCTP. ATP + dCDP <=> ADP + dCTP (R02326, EC 2.7.4.6). Catalysed by nucleoside-diphosphate kinase: ndk.
(7) New starting compound: UDP => dUDP. Reaction R02018 (SELR_pSRC300820), as in step 1 of module M00938.
(8) dUDP <=> dUTP. Reaction R02331 (ndk), as in step 2 of module M00938.

Further reactions
Uracil <=> 5,6-Dihydrouracil. 5,6-Dihydrouracil + NAD+ <=> Uracil + NADH + H+ (R00977, EC 1.3.1.1). Catalysed by dihydropyrimidine dehydrogenase (NAD+) subunit PreA: SELR_pSRC101280.
Thymine <=> (R)-5,6-Dihydrothymine. (R)-5,6-Dihydrothymine + NAD+ <=> Thymine + NADH + H+ (R11026, EC 1.3.1.1). Catalysed by dihydropyrimidine dehydrogenase (NAD+) subunit PreA: SELR_pSRC101280.
Uracil => UMP. UMP + Diphosphate <=> Uracil + 5-Phospho-alpha-D-ribose 1-diphosphate (R00966, EC 2.4.2.9). Catalysed by uracil phosphoribosyltransferase: upp (SELR_26250); pyrimidine operon attenuation protein / uracil phosphoribosyltransferase: pyrR (SELR_08930).
UMP => Uridine. UMP + H2O <=> Uridine + Orthophosphate (R00963, EC 3.1.3.5). Catalysed by 5'/3'-nucleotidase: surE (SELR_11880); 5'-nucleotidase / UDP-sugar diphosphatase: SELR_11650.
Uridine => UMP. ATP + Uridine <=> ADP + UMP (R00964, EC 2.7.1.48). Catalysed by uridine kinase: SELR_11640, udk (SELR_19650).
Uridine => UMP. UTP + Uridine <=> UDP + UMP (R00967). Catalysed by uridine kinase: SELR_11640, udk.
Uridine => UMP. GTP + Uridine <=> GDP + UMP (R00968, EC 2.7.1.48). Catalysed by uridine kinase: SELR_11640, udk.
Uridine => UMP. ITP + Uridine <=> IDP + UMP (R00970). Catalysed by uridine kinase: SELR_11640, udk.
Uridine <=> Uracil. Uridine + Orthophosphate <=> Uracil + alpha-D-Ribose 1-phosphate (R01876, EC 2.4.2.2). Catalysed by pyrimidine-nucleoside phosphorylase: SELR_22410.
Uridine => UMP. dGTP + Uridine <=> dGDP + UMP (R01880). Catalysed by uridine kinase: SELR_11640, udk.
Uridine => UMP. dTTP + Uridine <=> dTDP + UMP (R02097). Catalysed by uridine kinase: SELR_11640, udk.
Uridine => UMP. dCTP + Uridine <=> dCDP + UMP (R02327). Catalysed by uridine kinase: SELR_11640, udk.
Uridine => UMP. dUTP + Uridine <=> dUDP + UMP (R02332). Catalysed by uridine kinase: SELR_11640, udk.
dUMP => dUDP. ATP + dUMP <=> ADP + dUDP (R02098, EC 2.7.4.9). Catalysed by dTMP kinase: tmk.
dUMP => Deoxyuridine. dUMP + H2O <=> Deoxyuridine + Orthophosphate (R02102, EC 3.1.3.5). Catalysed by 5'/3'-nucleotidase: surE; 5'-nucleotidase / UDP-sugar diphosphatase: SELR_11650.
Deoxyuridine <=> Uracil. Deoxyuridine + Orthophosphate <=> Uracil + 2-Deoxy-D-ribose 1-phosphate (R02484, EC 2.4.2.2). Catalysed by pyrimidine-nucleoside phosphorylase: SELR_22410.
dTMP => Thymidine. dTMP + H2O <=> Thymidine + Orthophosphate (R01569, EC 3.1.3.5). Catalysed by 5'/3'-nucleotidase: surE; 5'-nucleotidase / UDP-sugar diphosphatase: SELR_11650.
Thymidine <=> Thymine + 2-Deoxy-D-ribose 1-phosphate. Thymidine + Orthophosphate <=> Thymine + 2-Deoxy-D-ribose 1-phosphate (R01570, EC 2.4.2.2). Catalysed by pyrimidine-nucleoside phosphorylase: SELR_22410.
dTTP => dTMP. dTTP + H2O <=> dTMP + Diphosphate (R11323, EC 3.6.1.-). Catalysed by nucleoside triphosphate pyrophosphatase: maf (SELR_24060).
UTP => UMP. UTP + H2O <=> UMP + Diphosphate (R00662, EC 3.6.1.-). Catalysed by nucleoside triphosphate pyrophosphatase: maf.
UTP => dUTP. UTP + Formate <=> dUTP + CO2 + H2O (R11635, EC 1.1.98.6). Catalysed by ribonucleoside-triphosphate reductase (formate): nrdD (SELR_07760).
CTP => CMP. CTP + H2O <=> CMP + Diphosphate (R00515, EC 3.6.1.-). Catalysed by nucleoside triphosphate pyrophosphatase: maf.
Cytosine <=> Cytidine. Cytidine + Orthophosphate <=> Cytosine + alpha-D-Ribose 1-phosphate (R02296, EC 2.4.2.2). Catalysed by pyrimidine-nucleoside phosphorylase: SELR_22410.
Cytidine => CMP. ATP + Cytidine <=> ADP + CMP (R00513, EC 2.7.1.48). Catalysed by uridine kinase: SELR_11640, udk.
CMP => Cytidine. CMP + H2O <=> Cytidine + Orthophosphate (R00511, EC 3.1.3.5). Catalysed by 5'/3'-nucleotidase: surE; 5'-nucleotidase / UDP-sugar diphosphatase: SELR_11650.
Cytidine => CMP. UTP + Cytidine <=> UDP + CMP (R00516). Catalysed by uridine kinase: SELR_11640, udk.
CMP <=> CDP. ATP + CMP <=> ADP + CDP (R00512, EC 2.7.4.25). Catalysed by CMP/dCMP kinase: cmk (SELR_19400).
dCMP => dUMP. dCMP + H2O <=> dUMP + Ammonia (R01663, EC 3.5.4.12). Catalysed by dCMP deaminase: SELR_25810.
dCMP => Deoxycytidine. dCMP + H2O <=> Deoxycytidine + Orthophosphate (R01664, EC 3.1.3.5). Catalysed by 5'/3'-nucleotidase: surE; 5'-nucleotidase / UDP-sugar diphosphatase: SELR_11650.
dCMP <=> dCDP. ATP + dCMP <=> ADP + dCDP (R01665, EC 2.7.4.25). Catalysed by CMP/dCMP kinase: cmk.
2'-Deoxy-5-hydroxymethylcytidine-5'-diphosphate => 2'-Deoxy-5-hydroxymethylcytidine-5'-triphosphate. 2'-Deoxy-5-hydroxymethylcytidine-5'-diphosphate + ATP <=> 2'-Deoxy-5-hydroxymethylcytidine-5'-triphosphate + ADP (R00139, EC 2.7.4.6). Catalysed by nucleoside-diphosphate kinase: ndk.
Deoxycytidine => Deoxyuridine. Deoxycytidine + H2O <=> Deoxyuridine + Ammonia (R02485, EC 3.5.4.5). Catalysed by cytidine deaminase: cdd (SELR_00390), cdd (SELR_22400).
Cytidine => CMP. GTP + Cytidine <=> GDP + CMP (R00517, EC 2.7.1.48). Catalysed by uridine kinase: SELR_11640, udk.
Cytidine => CMP. dATP + Cytidine <=> dADP + CMP (R01548). Catalysed by uridine kinase: SELR_11640, udk.
Cytidine => Uridine. Cytidine + H2O <=> Uridine + Ammonia (R01878, EC 3.5.4.5). Catalysed by cytidine deaminase: cdd.
Cytidine => CMP. dGTP + Cytidine <=> dGDP + CMP (R02091). Catalysed by uridine kinase: SELR_11640, udk.
Cytidine => CMP. dCTP + Cytidine <=> dCDP + CMP (R02371). Catalysed by uridine kinase: SELR_11640, udk.
Cytidine => CMP. dUTP + Cytidine <=> dUDP + CMP (R02372). Catalysed by uridine kinase: SELR_11640, udk.
CTP => dCTP. CTP + Formate <=> dCTP + CO2 + H2O (R11636, EC 1.1.98.6). Catalysed by ribonucleoside-triphosphate reductase (formate): nrdD.
2',3'-Cyclic UMP => 3'-UMP. 2',3'-Cyclic UMP + H2O <=> 3'-UMP (R03538, EC 3.1.4.16). Catalysed by 2',3'-cyclic-nucleotide 2'-phosphodiesterase / 3'-nucleotidase: SELR_27870; 2',3'-cyclic-nucleotide 2'-phosphodiesterase: SELR_06380.
3'-UMP => Uridine. 3'-UMP + H2O <=> Uridine + Orthophosphate (R01877, EC 3.1.3.6). Catalysed by 2',3'-cyclic-nucleotide 2'-phosphodiesterase / 3'-nucleotidase: SELR_27870; 5'/3'-nucleotidase: surE.
2',3'-Cyclic CMP => 3'-CMP. 2',3'-Cyclic CMP + H2O <=> 3'-CMP (R03929, EC 3.1.4.16). Catalysed by 2',3'-cyclic-nucleotide 2'-phosphodiesterase / 3'-nucleotidase: SELR_27870; 2',3'-cyclic-nucleotide 2'-phosphodiesterase: SELR_06380.
3'-CMP => Cytidine. 3'-CMP + H2O <=> Cytidine + Orthophosphate (R02370, EC 3.1.3.6). Catalysed by 2',3'-cyclic-nucleotide 2'-phosphodiesterase / 3'-nucleotidase: SELR_27870; 5'/3'-nucleotidase: surE.

Compounds on the reference map, across all species
UDP; DNA; RNA; CMP; CTP; L-Glutamine; UTP; Urea; beta-Alanine; UMP; Uracil; CDP; 5-Phospho-alpha-D-ribose 1-diphosphate; Carbamoyl phosphate; Thymine; Thymidine; 3-Oxopropanoate; dCMP; Orotate; Uridine; (S)-Dihydroorotate; dTDP; dTMP; dUMP; Cytosine; Malonate; 5,6-Dihydrouracil; N-Carbamoyl-L-aspartate; dCTP; dTTP; dUTP; Cytidine; Deoxyuridine; 2-Deoxy-D-ribose 1-phosphate; dCDP; Barbiturate; Deoxycytidine; 3',5'-Cyclic CMP; 3-Hydroxypropanoate; Orotidine 5'-phosphate; Pseudouridine 5'-phosphate; (R)-3-Amino-2-methylpropanoate; dUDP; 3'-UMP; Carbamate; Pseudouridine; Methylmalonate; 2',3'-Cyclic CMP; 2',3'-Cyclic UMP; 5-Methylcytosine; 3-Ureidopropionate; 5-Hydroxymethyldeoxycytidylate; 5-Methylbarbiturate; 3'-CMP; P1,P4-Bis(5'-uridyl) tetraphosphate; 2'-Deoxy-5-hydroxymethylcytidine-5'-diphosphate; 2'-Deoxy-5-hydroxymethylcytidine-5'-triphosphate; 3-Oxo-3-ureidopropanoate; (Z)-3-Ureidoacrylate peracid; (Z)-3-Peroxyaminoacrylate; Aminoacrylate; Ureidoacrylate; 3-Oxo-3-ureidoisobutyrate; (R)-5,6-Dihydrothymine; (R)-3-Ureidoisobutyrate; 3',5'-Cyclic UMP

Modules complete in this genome
Pyrimidine ribonucleotide biosynthesis, UMP => UDP/UTP,CDP/CTP (M00052)

Related pathways
Pentose phosphate pathway; Arginine biosynthesis; Alanine, aspartate and glutamate metabolism; Valine, leucine and isoleucine degradation; beta-Alanine metabolism
